Carbohydrate-active enzymes of one genome, by CAZy family (locus or protein name [GenBank protein]).
Glycoside Hydrolases (GH) in 111 proteins; GlycosylTransferases (GT) in 53 proteins; Polysaccharide Lyases (PL) in 5 proteins; Carbohydrate Esterases (CE) in 7 proteins; Carbohydrate-Binding Modules (CBM) in 17 proteins

GH1
  J172_03913 [AJZ10449.1]
GH2
  J172_03252 [AJZ09793.1]
  J172_01443 [AJZ08019.1]
  J172_00820 (fragment) [AJZ07419.1]
  J172_03486 [AJZ10024.1]
  J172_04421 [AJZ10947.1]
GH3
  J172_01469 [AJZ08045.1]
  J172_01940 [AJZ08508.1]
  J172_03253 [AJZ09794.1]
  J172_04404 [AJZ10930.1]
  J172_01586 [AJZ08161.1]
  J172_04038 [AJZ10573.1]
GH4
  J172_03258 [AJZ09799.1]
GH5
  J172_00132 [AJZ06734.1]
  J172_00458 [AJZ07060.1]
  J172_01943 [AJZ08511.1]
  J172_00134 [AJZ06736.1]
  J172_00133 [AJZ06735.1]
GH5+CBM2
  J172_00726 [AJZ07325.1]
GH8
  J172_03691 [AJZ10227.1]
GH9
  J172_02690 [AJZ09239.1]
GH10
  J172_04425 [AJZ10951.1]
  J172_04420 [AJZ10946.1]
  J172_04423 (fragment) [AJZ10949.1]
GH12
  J172_03683 (fragment) [AJZ10219.1]
  J172_03684 (fragment) [AJZ10220.1]
GH13
  J172_03668 [AJZ10204.1]
  J172_00263 [AJZ06865.1]
  J172_02769 [AJZ09315.1]
  J172_00914 [AJZ07511.1]
  J172_00543 [AJZ07144.1]
  J172_02776 [AJZ09322.1]
  J172_00262 [AJZ06864.1]
GH15
  J172_04250 [AJZ10776.1]
  J172_01304 [AJZ07883.1]
  J172_03385 [AJZ09924.1]
GH16
  J172_01418 [AJZ07994.1]
GH18
  J172_03250 [AJZ09791.1]
GH19
  J172_00580 [AJZ07181.1]
  J172_02826 [AJZ09370.1]
  J172_02783 [AJZ09329.1]
GH20
  J172_03251 [AJZ09792.1]
GH23
  J172_03736 [AJZ10272.1]
  J172_02625 [AJZ09174.1]
GH23+CBM50
  J172_02902 [AJZ09444.1]
  J172_01211 [AJZ07794.1]
GH24
  J172_01185 [AJZ07773.1]
GH28
  J172_02537 [AJZ09089.1]
  J172_00773 [AJZ07372.1]
GH29
  J172_03249 [AJZ09790.1]
GH29+CBMnc+CBMnc
  J172_01441 [AJZ08017.1]
GH30
  J172_01303 [AJZ07882.1]
  J172_01050 (fragment) [AJZ07646.1]
GH31
  J172_01919 [AJZ08488.1]
GH33
  J172_03265 [AJZ09806.1]
GH35
  J172_03255 [AJZ09796.1]
  J172_01918 [AJZ08487.1]
  J172_03261 [AJZ09802.1]
  J172_02711 [AJZ09260.1]
GH37
  J172_00717 [AJZ07316.1]
GH39
  J172_04224 [AJZ10750.1]
GH43
  J172_02703 [AJZ09252.1]
  J172_04429 [AJZ10955.1]
GH43+CBM91
  J172_04355 [AJZ10881.1]
  J172_01408 [AJZ07984.1]
  J172_00273 [AJZ06875.1]
  J172_04403 [AJZ10929.1]
GH51
  J172_01419 [AJZ07995.1]
GH53
  J172_01444 [AJZ08020.1]
  J172_00688 [AJZ07287.1]
GH67
  J172_04400 [AJZ10926.1]
GH73
  J172_02126 [AJZ08693.1]
GH74
  J172_01916 [AJZ08485.1]
GH77
  J172_00542 [AJZ07143.1]
GH84
  J172_04097 [AJZ10626.1]
GH89
  J172_00821 [AJZ07420.1]
GH92
  J172_04529 [AJZ11049.1]
  J172_01306 [AJZ07885.1]
  J172_03645 [AJZ10181.1]
  J172_03260 [AJZ09801.1]
GH94
  J172_04368 [AJZ10894.1]
GH95
  J172_01920 [AJZ08489.1]
GH97
  J172_02772 [AJZ09318.1]
  J172_03487 [AJZ10025.1]
GH98+CBM35
  J172_00934 [AJZ07530.1]
GH103
  J172_00774 [AJZ07373.1]
  J172_04468 [AJZ10988.1]
  J172_00041 [AJZ06643.1]
  J172_03401 [AJZ09940.1]
GH108
  J172_01748 [AJZ08321.1]
GH113
  J172_03698 [AJZ10234.1]
GH115
  J172_04367 [AJZ10893.1]
GH121
  J172_02704 [AJZ09253.1]
GH125
  J172_03259 [AJZ09800.1]
GH144
  J172_02475 [AJZ09028.1]
GH146
  J172_02700 [AJZ09249.1]
GH158
  J172_00908 [AJZ07505.1]
GH186
  J172_04455 [AJZ10981.1]
GHnc
  J172_00531 [AJZ07132.1]
  J172_02413 [AJZ08967.1]
  J172_00070 [AJZ06672.1]
  J172_02790 [AJZ09336.1]
  J172_03809 [AJZ10345.1]
  J172_01256 [AJZ07836.1]
  J172_00775 [AJZ07374.1]
GT1
  J172_02738 [AJZ09286.1]
  J172_04090 [AJZ10619.1]
GT2
  J172_01958 [AJZ08525.1]
  J172_01244 (fragment) [AJZ07824.1]
  J172_03885 [AJZ10421.1]
  J172_02276 [AJZ08833.1]
  J172_03964 [AJZ10499.1]
  J172_04256 [AJZ10782.1]
  J172_02740 [AJZ09288.1]
  J172_03700 [AJZ10236.1]
  J172_03224 [AJZ09765.1]
  J172_03693 [AJZ10229.1]
  J172_01838 [AJZ08410.1]
  J172_04078 [AJZ10607.1]
  J172_03702 [AJZ10238.1]
  J172_00731 [AJZ07330.1]
GT2+GT2
  J172_02104 [AJZ08671.1]
  J172_03774 [AJZ10310.1]
GT2+GTnc
  J172_03284 [AJZ09825.1]
GT4
  J172_01156 [AJZ07747.1]
  J172_00150 [AJZ06752.1]
  J172_02751 [AJZ09299.1]
  J172_03643 [AJZ10179.1]
  J172_00145 [AJZ06747.1]
  J172_03911 [AJZ10447.1]
  J172_00144 [AJZ06746.1]
  J172_01845 [AJZ08417.1]
  J172_01844 [AJZ08416.1]
  J172_03773 [AJZ10309.1]
GT5
  J172_00539 [AJZ07140.1]
GT9
  J172_01219 [AJZ07801.1]
GT19
  J172_01545 [AJZ08121.1]
GT20
  J172_03386 [AJZ09925.1]
GT25
  J172_00325 [AJZ06927.1]
GT26
  J172_00149 [AJZ06751.1]
  J172_02746 [AJZ09294.1]
GT28
  J172_00895 [AJZ07492.1]
GT30
  J172_03640 [AJZ10176.1]
GT32
  J172_02684 [AJZ09233.1]
GT41
  J172_01060 [AJZ07656.1]
GT51
  J172_03225 [AJZ09766.1]
  J172_03283 [AJZ09824.1]
  J172_03560 [AJZ10098.1]
  J172_01273 [AJZ07852.1]
GT70
  J172_02748 [AJZ09296.1]
GT94
  J172_02750 [AJZ09298.1]
GT119
  J172_00894 [AJZ07491.1]
  J172_00772 [AJZ07371.1]
GT121
  J172_03965 [AJZ10500.1]
  J172_03642 [AJZ10178.1]
GTnc
  J172_00845 [AJZ07444.1]
  J172_03708 [AJZ10244.1]
PL1
  J172_03737 [AJZ10273.1]
  J172_02535 (fragment) [AJZ09087.1]
  J172_03162 [AJZ09704.1]
PL3
  J172_03098 [AJZ09640.1]
PL4
  J172_03682 [AJZ10218.1]
CE4
  J172_00409 [AJZ07011.1]
CE4+GH153
  J172_01959 [AJZ08526.1]
CE9
  J172_00828 [AJZ07427.1]
CE11
  J172_00901 [AJZ07498.1]
CE12
  J172_00278 [AJZ06880.1]
CE20
  J172_04401 [AJZ10927.1]
  J172_01917 [AJZ08486.1]
CBM48+GH13
  J172_00540 [AJZ07141.1]
  J172_00264 [AJZ06866.1]
  J172_00541 [AJZ07142.1]
  J172_00545 [AJZ07146.1]
  J172_03432 [AJZ09971.1]
CBM50
  J172_04014 [AJZ10549.1]
  J172_03970 [AJZ10505.1]
  J172_01873 [AJZ08445.1]

The entry described above is Xanthomonas citri pv. citri mf20.